One subsystem of 2508867.3 (emmamglass/ProbioticsAndWomensHealth), a genome-scale metabolic model of Prevotella brunnea: 9 reactions and 17 genes.
The model file names no subsystems; reactions are grouped by the subsystem or pathway that their identifiers have in BiGG, VMH, KEGG or MetaCyc, so a group may be only a fragment of its pathway.
Identifiers like pfus:ADJ77_05985 are KEGG genes, often of other species, which seem to stand in for this genome's matching genes.

reaction | equation | compartment | EC | gene rule | PMID
ATP:D-fructose 6-phosphotransferase | ATP + D-Fructose <-> ADP + 6-O-phosphonato-beta-D-fructofuranose + H+ | cytosol | 2.7.1.1, 2.7.1.4 | pfus:ADJ77_05985 | -
D-mannose-6-phosphate aldose-ketose-isomerase | D-mannose-6-phosphate <-> 6-O-phosphonato-beta-D-fructofuranose | cytosol | 5.3.1.8 | pmz:HMPREF0659_A5426 | -
Diphosphate:Beta-D-Fructose-6-Phosphate 1-Phosphotransferase | PPi + 6-O-phosphonato-beta-D-fructofuranose <-> Phosphate + H+ + 1,6-di-O-phosphonato-beta-D-fructofuranose | cytosol | 2.7.1.90 | pit:PIN17_A1389 | -
D-Mannose 6-phosphate 1,6-phosphomutase | D-Mannose1-phosphate <-> D-mannose-6-phosphate | cytosol | 5.4.2.8 | pit:PIN17_0458 or tki:TKV_c18360 or lmf:LMOf2365_1901 | -
Mannose-1-Phosphate Guanylyltransferase | GTP + D-Mannose1-phosphate -> PPi + GDP-mannose | cytosol | 2.7.7.13 | tki:TKV_c18360 or pfus:ADJ77_07105 or pit:PIN17_A1440 or pet:PEIBARAKI_6548 or clj:CLJU_c26540 or ful:C4N20_04100 or pvo:PVOR_28829 | -
GDP-D-mannose 4,6-dehydratase | GDP-mannose -> H2O + GDP-4-dehydro-D-rhamnose | cytosol | 4.2.1.47 | hty:BN2458_PEG0800 or pit:PIN17_A1441 | -
GDP-L-fucose synthase | GDP-4-dehydro-D-rhamnose + NADPH + H+ <-> GDP-L-fucose + NADP | cytosol | 1.1.1.271 | pit:PIN17_A1544 | -
D-Fructose 1-phosphate D-glyceraldehyde-3-phosphate-lyase | D-fructose-1-phosphate <-> D-Glyceraldehyde + Glycerone-phosphate | cytosol | 4.1.2.13 | pit:PIN17_A1057 | -
D-Allose-6-Phosphate Aldose-Ketose-Isomerase | D-Allose 6-phosphate <-> Allulose 6-phosphate | cytosol | 5.3.1.- | pdn:HMPREF9137_1889 | -

Subsystem: Fructose and mannose metabolism